EMBL GEMs Sulfurovum riftiae 1812E: Amino Acid Metabolism
Organism: Sulfurovum riftiae 1812E
3 reactions and 4 genes.
The model file names no subsystems; reactions are grouped by the subsystem or pathway that their identifiers have in BiGG, VMH, KEGG or MetaCyc, so a group may be only a fragment of its pathway.

- L-Aspartate 4-semialdehyde + H+ + Nicotinamide adenine dinucleotide phosphate - reduced + Putrescine => H2O + Nicotinamide adenine dinucleotide phosphate + Carboxyspermidine in the cytosol. Carboxyspermidine dehydrogenase (EC 1.5.1.43), encoded by WP_067328595.1.
- H+ + Carboxyspermidine => CO2 + Spermidine in the cytosol. Carboxynorspermidine decarboxylase (EC 4.1.1.96), encoded by WP_067328540.1.
- N2-Acetyl-L-ornithine + L-Glutamate <=> N-Acetyl-L-glutamate + Ornithine in the cytosol. Ornithine transacetylase (EC 2.3.1.35), encoded by WP_067330314.1 or WP_067331598.1.

Genes: WP_067328540.1, WP_067328595.1, WP_067330314.1, WP_067331598.1